# Amino sugar and nucleotide sugar metabolism - Magnetospira sp. QH-2
KEGG pathway magq00520
Organism: Magnetospira sp. QH-2 (Prokaryotes > Bacteria > Alphaproteobacteria > Magnetospira)
Derived from the reference map by orthology, which does not show that the pathway is active here.
Class: Metabolism > Glycan biosynthesis and metabolism

UDP-MurNAc biosynthesis, Fru-6P => UDP-MurNAc (module M00995, complete in this genome):
(1) D-Fructose 6-phosphate => D-Glucosamine 6-phosphate. L-Glutamine + D-Fructose 6-phosphate <=> L-Glutamate + D-Glucosamine 6-phosphate (R00768, EC 2.6.1.16). Catalysed by glutamine---fructose-6-phosphate transaminase (isomerizing): glmS (MGMAQ_0799).
(2) D-Glucosamine 6-phosphate <=> alpha-D-Glucosamine 1-phosphate. alpha-D-Glucosamine 1-phosphate <=> D-Glucosamine 6-phosphate (R02060, EC 5.4.2.10). Catalysed by phosphoglucosamine mutase: glmM (MGMAQ_1405).
(3) alpha-D-Glucosamine 1-phosphate => N-Acetyl-alpha-D-glucosamine 1-phosphate. Acetyl-CoA + alpha-D-Glucosamine 1-phosphate <=> CoA + N-Acetyl-alpha-D-glucosamine 1-phosphate (R05332, EC 2.3.1.157). Catalysed by bifunctional UDP-N-acetylglucosamine pyrophosphorylase / glucosamine-1-phosphate N-acetyltransferase: glmU (MGMAQ_0800).
(4) N-Acetyl-alpha-D-glucosamine 1-phosphate => UDP-N-acetyl-alpha-D-glucosamine. UTP + N-Acetyl-alpha-D-glucosamine 1-phosphate <=> Diphosphate + UDP-N-acetyl-alpha-D-glucosamine (R00416, EC 2.7.7.23). Catalysed by bifunctional UDP-N-acetylglucosamine pyrophosphorylase / glucosamine-1-phosphate N-acetyltransferase: glmU.
(5) UDP-N-acetyl-alpha-D-glucosamine => UDP-N-acetyl-3-(1-carboxyvinyl)-D-glucosamine. Phosphoenolpyruvate + UDP-N-acetyl-alpha-D-glucosamine <=> UDP-N-acetyl-3-(1-carboxyvinyl)-D-glucosamine + Orthophosphate (R00660, EC 2.5.1.7). Catalysed by UDP-N-acetylglucosamine 1-carboxyvinyltransferase: murA (MGMAQ_2579).
(6) UDP-N-acetyl-3-(1-carboxyvinyl)-D-glucosamine => UDP-N-acetylmuramate. UDP-N-acetylmuramate + NAD+ <=> UDP-N-acetyl-3-(1-carboxyvinyl)-D-glucosamine + NADH + H+ (R03191, EC 1.3.1.98). Catalysed by UDP-N-acetylmuramate dehydrogenase: murB (MGMAQ_0849). Alternatively: UDP-N-acetylmuramate + NADP+ <=> UDP-N-acetyl-3-(1-carboxyvinyl)-D-glucosamine + NADPH + H+ (R03192, EC 1.3.1.98). Catalysed by UDP-N-acetylmuramate dehydrogenase: murB.

UDP-Glc biosynthesis, Glc => UDP-Glc (module M00549, complete in this genome):
(1) alpha-D-Glucose => alpha-D-Glucose 6-phosphate. ATP + alpha-D-Glucose <=> ADP + alpha-D-Glucose 6-phosphate (R01786, EC 2.7.1.2). Catalysed by glucokinase: glk (MGMAQ_3776).
(2) alpha-D-Glucose 6-phosphate <=> D-Glucose 1-phosphate. D-Glucose 1-phosphate <=> alpha-D-Glucose 6-phosphate (R00959, EC 5.4.2.2). Catalysed by phosphoglucomutase: pgm (MGMAQ_1539).
(3) D-Glucose 1-phosphate <=> UDP-glucose. UTP + D-Glucose 1-phosphate <=> Diphosphate + UDP-glucose (R00289, EC 2.7.7.9). Catalysed by UTP--glucose-1-phosphate uridylyltransferase: galU (MGMAQ_1537).

UDP-Xyl/L-Ara biosynthesis, UDP-Glc => UDP-Xyl => UDP-L-Ala (module M00997, complete in this genome):
(1) UDP-glucose => UDP-glucuronate. UDP-glucose + H2O + 2 NAD+ <=> UDP-glucuronate + 2 NADH + 2 H+ (R00286, EC 1.1.1.22). Catalysed by UDPglucose 6-dehydrogenase: MGMAQ_2297, rkpK (MGMAQ_1538).
(2) UDP-glucuronate => UDP-D-xylose. UDP-glucuronate <=> UDP-D-xylose + CO2 (R01384, EC 4.1.1.35). Catalysed by UDP-glucuronate decarboxylase: MGMAQ_3679, MGMAQ_0039.
(3) UDP-D-xylose <=> UDP-L-arabinose. UDP-L-arabinose <=> UDP-D-xylose (R01473, EC 5.1.3.5). Catalysed by UDP-arabinose 4-epimerase: galE (MGMAQ_3650).

GDP-Man biosynthesis, Fru-6P => GDP-Man (module M01000, complete in this genome):
(1) D-Fructose 6-phosphate <=> D-Mannose 6-phosphate. D-Mannose 6-phosphate <=> D-Fructose 6-phosphate (R00772, EC 5.3.1.8). Catalysed by mannose-1-phosphate guanylyltransferase / mannose-6-phosphate isomerase: xanB (MGMAQ_1008).
(2) D-Mannose 6-phosphate <=> D-Mannose 1-phosphate (R01818, EC 5.4.2.8). Catalysed by phosphomannomutase: manB (MGMAQ_1009).
(3) D-Mannose 1-phosphate <=> GDP-mannose. GTP + D-Mannose 1-phosphate <=> Diphosphate + GDP-mannose (R00885, EC 2.7.7.13). Catalysed by mannose-1-phosphate guanylyltransferase / mannose-6-phosphate isomerase: xanB.

UDP-MurNAc biosynthesis, anhMurNAc => UDP-MurNAc (module M00996, partly present):
(1) 1,6-Anhydro-N-acetyl-beta-muramate => N-Acetylmuramic acid 6-phosphate. ATP + 1,6-Anhydro-N-acetyl-beta-muramate + H2O <=> ADP + N-Acetylmuramic acid 6-phosphate (R12755, EC 2.7.1.170). Catalysed by anhydro-N-acetylmuramic acid kinase: anmK (MGMAQ_2703).
(2) N-Acetylmuramic acid 6-phosphate => N-Acetylmuramate. Reaction R11785. No gene is listed for this step.
(3) N-Acetylmuramate => N-Acetylmuramic acid alpha-1-phosphate. N-Acetylmuramate + ATP <=> N-Acetylmuramic acid alpha-1-phosphate + ADP (R11024, EC 2.7.1.221). Catalysed by N-acetylmuramate 1-kinase: MGMAQ_0624.
(4) N-Acetylmuramic acid alpha-1-phosphate => UDP-N-acetylmuramate. N-Acetylmuramic acid alpha-1-phosphate + UTP <=> UDP-N-acetylmuramate + Diphosphate (R11025, EC 2.7.7.99). Catalysed by N-acetyl-alpha-D-muramate 1-phosphate uridylyltransferase: MGMAQ_0625.

Further reactions:
UDP-glucuronate <=> UDP-D-galacturonate (R01385, EC 5.1.3.6). Catalysed by UDP-glucuronate 4-epimerase: MGMAQ_0919.
UDP-glucose <=> UDP-alpha-D-galactose (R00291, EC 5.1.3.2). Catalysed by UDP-glucose 4-epimerase: galE (MGMAQ_1170).
UDP-N-acetyl-alpha-D-glucosamine <=> UDP-N-acetyl-D-mannosamine (R00420, EC 5.1.3.14). Catalysed by UDP-N-acetylglucosamine 2-epimerase (non-hydrolysing): rffE (MGMAQ_1166), MGMAQ_0727.
N-Acetyl-D-glucosamine => N-Acetyl-alpha-D-glucosamine 1-phosphate. N-Acetyl-D-glucosamine + ATP <=> N-Acetyl-alpha-D-glucosamine 1-phosphate + ADP (R08968, EC 2.7.1.162, 2.7.1.-). Catalysed by N-acetylmuramate 1-kinase: MGMAQ_0624.
Chitobiose => N-Acetyl-D-glucosamine. Chitobiose + H2O <=> 2 N-Acetyl-D-glucosamine (R00022, EC 3.2.1.52). Catalysed by beta-N-acetylhexosaminidase: MGMAQ_1721.
alpha-D-Glucose 6-phosphate <=> beta-D-Fructose 6-phosphate (R02740, EC 5.3.1.9). Catalysed by glucose-6-phosphate isomerase: pgi (MGMAQ_0475).
alpha-D-Glucose 6-phosphate <=> D-Fructose 6-phosphate (R13199, EC 5.3.1.9). Catalysed by glucose-6-phosphate isomerase: pgi.
D-Glucose 1-phosphate <=> ADP-glucose. ATP + D-Glucose 1-phosphate <=> Diphosphate + ADP-glucose (R00948, EC 2.7.7.27). Catalysed by glucose-1-phosphate adenylyltransferase: glgC (MGMAQ_1329).
D-Glucose 1-phosphate <=> CDP-glucose. CTP + D-Glucose 1-phosphate <=> Diphosphate + CDP-glucose (R00956, EC 2.7.7.33). Catalysed by glucose-1-phosphate cytidylyltransferase: rfbF (MGMAQ_0176).
D-Mannose => D-Mannose 6-phosphate. Protein N(pi)-phospho-L-histidine + D-Mannose <=> Protein histidine + D-Mannose 6-phosphate (R02630, EC 2.7.1.191). Catalysed by mannose PTS system EIIA component: MGMAQ_3238.
GDP-mannose <=> GDP-L-galactose (R00889, EC 5.1.3.18). Catalysed by GDP-D-mannose 3', 5'-epimerase: MGMAQ_2298.
GDP-mannose <=> GDP-L-gulose (R07672, EC 5.1.3.18). Catalysed by GDP-D-mannose 3', 5'-epimerase: MGMAQ_2298.
GDP-L-fucose <=> GDP-4-dehydro-6-deoxy-D-mannose. GDP-L-fucose + NADP+ <=> GDP-4-dehydro-6-deoxy-D-mannose + NADPH + H+ (R05692, EC 1.1.1.271). Catalysed by GDP-L-fucose synthase: fcl (MGMAQ_1164), fcl (MGMAQ_1127).
D-Fructose => D-Fructose 6-phosphate. ATP + D-Fructose <=> ADP + D-Fructose 6-phosphate (R00760, EC 2.7.1.4). Catalysed by fructokinase: mak (MGMAQ_2271), MGMAQ_0163.

Other genes on the map:
MGMAQ_3670: putative Oxidoreductase [K13020; EC 1.1.1.335]
MGMAQ_0918: UDP-glucose/GDP-mannose dehydrogenase family protein; putative Capsular polysaccharide biosynthesis protein [K02474; EC 1.1.1.136, 1.1.1.-]
MGMAQ_1137: putative N-acetylneuraminate synthase [K18430; EC 2.5.1.101]
MGMAQ_3695: putative N-acetlyneuraminic acid synthetase [K18431; EC 2.7.7.82]
MGMAQ_3718: putative N-acylneuraminate cytidylyltransferase [K18431; EC 2.7.7.82]
MGMAQ_1159: putative GDP-mannose 4,6-dehydratase [K15856; EC 1.1.1.281]
arnB (MGMAQ_1151): UDP-4-amino-4-deoxy-L-arabinose--oxoglutarate aminotransferase [K13010; EC 2.6.1.102]
MGMAQ_3542: putative pyridoxal phosphate-dependent enzyme, DegT/DnrJ/EryC1/StrS family [K13010; EC 2.6.1.102]
rfbG (MGMAQ_3829): CDP-glucose 4,6-dehydratase [K01709; EC 4.2.1.45]
MGMAQ_1162: putative aminotransferase [DegT/DnrJ/EryC1/StrS domain] [K12452; EC 1.17.1.1]
rfbH (MGMAQ_3830): Lipopolysaccharide biosynthesis protein rfbH[Include DegT/DnrJ/EryC1/StrS aminotransferase family domain] [K12452; EC 1.17.1.1]

Modules complete in this genome:
UDP-Glc biosynthesis, Glc => UDP-Glc (M00549)
UDP-GlcNAc biosynthesis, prokaryotes, Fru-6P => UDP-GlcNAc (M00909)
UDP-MurNAc biosynthesis, Fru-6P => UDP-MurNAc (M00995)
UDP-Xyl/L-Ara biosynthesis, UDP-Glc => UDP-Xyl => UDP-L-Ala (M00997)
UDP-GlcA/GalA biosynthesis, UDP-Glc => UDP-GlcA => UDP-GalA (M00999)
GDP-Man biosynthesis, Fru-6P => GDP-Man (M01000)
